Protoporphyrin-IX biosynthesis in Porphyromonas macacae

Class: Porphyrin-containing compound metabolism. Proteins placed by automatic annotation (unreviewed entries).

Sub-pathway: 5-aminolevulinate from L-glutamyl-tRNA(Glu)
Step 1 of 2: glutamyl-tRNA reductase (EC 1.2.1.70). Genes: hemA (HQ47_02690, A0A0A2E7G1)
  (S)-4-amino-5-oxopentanoate + tRNA(Glu) + NADP(+) = L-glutamyl-tRNA(Glu) + NADPH + H(+) [RHEA:12344]
Step 2 of 2: glutamate-1-semialdehyde 2,1-aminomutase (EC 5.4.3.8). Genes: hemL (HQ47_02670, A0A0A2EEJ6)
  (S)-4-amino-5-oxopentanoate = 5-aminolevulinate [RHEA:14265]

Sub-pathway: coproporphyrinogen-III from 5-aminolevulinate
Step 1 of 4: porphobilinogen synthase (EC 4.2.1.24). Genes: HQ47_02675 (A0A0A2EBM4)
  2 5-aminolevulinate = porphobilinogen + 2 H2O + H(+) [RHEA:24064]
